A KEGG organism pathway
Organism: Papio anubis (olive baboon) (Eukaryotes > Animals > Mammals > Primates)
Projected from a reference pathway through KEGG orthologs, so not all of it need apply to this organism.

Genes
- CDK7 (101016788): cyclin-dependent kinase 7 isoform X1 [K02202; EC 2.7.11.22, 2.7.11.23]
- TBPL2 (101003400): TATA box-binding protein-like protein 2 [K03120]
- TBP (101006949): TATA-box-binding protein [K03120]
- TBPL1 (101018561): TATA box-binding protein-like protein 1 [K03120]
- GTF2I (101020998): general transcription factor II-I isoform X6 [K03121]
- GTF2A1L (101010172): transcription initiation factor TFIIA large subunit [K03122]
- GTF2A1 (101019530): transcription initiation factor TFIIA large subunit [K03122]
- GTF2B (101015296): transcription initiation factor TFIIB [K03124]
- TAF1 (101012019): LOW QUALITY PROTEIN: transcription initiation factor TFIID subunit 1 [K03125; EC 2.3.1.48, 2.7.11.1]
- TAF1L (101026758): transcription initiation factor TFIID subunit 1-like [K03125; EC 2.3.1.48, 2.7.11.1]
- TAF12 (101013986): transcription initiation factor TFIID subunit 12 isoform X1 [K03126]
- TAF13 (101002873): transcription initiation factor TFIID subunit 13 [K03127]
- 101004473: transcription initiation factor TFIID subunit 13 [K03127]
- TAF2 (101005400): transcription initiation factor TFIID subunit 2 isoform X1 [K03128]
- TAF4 (101000177): transcription initiation factor TFIID subunit 4 [K03129]
- TAF4B (101015450): transcription initiation factor TFIID subunit 4B isoform X2 [K03129]
- TAF5 (101002959): transcription initiation factor TFIID subunit 5 [K03130]
- TAF5L (101016865): TAF5-like RNA polymerase II p300/CBP-associated factor-associated factor 65 kDa subunit 5L isoform X1 [K03130]
- TAF6 (101001717): transcription initiation factor TFIID subunit 6 [K03131]
- TAF6L (101005318): TAF6-like RNA polymerase II p300/CBP-associated factor-associated factor 65 kDa subunit 6L [K03131]
- TAF7 (101000028): transcription initiation factor TFIID subunit 7 [K03132]
- TAF7L (101005735): transcription initiation factor TFIID subunit 7-like [K03132]
- TAF9B (101014409): transcription initiation factor TFIID subunit 9B isoform X2 [K03133]
- TAF10 (101007159): transcription initiation factor TFIID subunit 10 isoform X3 [K03134]
- TAF11 (101011521): transcription initiation factor TFIID subunit 11 [K03135]
- 103886719: transcription initiation factor TFIID subunit 11 [K03135]
- GTF2E1 (100997865): transcription initiation factor TFIIE subunit alpha [K03136]
- GTF2E2 (101010132): transcription initiation factor TFIIE subunit beta [K03137]
- GTF2F1 (101001989): transcription initiation factor TFIIF subunit alpha [K03138]
- GTF2F2 (101004183): transcription initiation factor TFIIF subunit beta [K03139; EC 5.6.2.-]
- GTF2H1 (101005211): general transcription factor IIH subunit 1 isoform X1 [K03141]
- GTF2H2 (101013583): general transcription factor IIH subunit 2 isoform X1 [K03142]
- GTF2H3 (101013130): general transcription factor IIH subunit 3 isoform X1 [K03143]
- GTF2H4 (103883597): general transcription factor IIH subunit 4 isoform X1 [K03144]
- CCNH (101016184): cyclin-H isoform X2 [K06634]
- MNAT1 (101002720): CDK-activating kinase assembly factor MAT1 isoform X1 [K10842]
- ERCC3 (101004610): general transcription and DNA repair factor IIH helicase subunit XPB isoform X1 [K10843; EC 5.6.2.4]
- ERCC2 (101024209): general transcription and DNA repair factor IIH helicase subunit XPD isoform X2 [K10844; EC 5.6.2.3]
- GTF2H5 (101023137): general transcription factor IIH subunit 5 [K10845]
- 101014817: transcription initiation factor TFIID subunit 9 [K14535]
- TAF9 (102238516): transcription initiation factor TFIID subunit 9 [K14535]
- TAF8 (101000473): transcription initiation factor TFIID subunit 8 [K14649]
- TAF3 (101009889): transcription initiation factor TFIID subunit 3 [K14650]
- TAF15 (101023249): TATA-binding protein-associated factor 2N isoform X2 [K14651]

The pathway described above: Basal transcription factors - Papio anubis (olive baboon)
KEGG pathway panu03022
Class: Genetic Information Processing > Transcription
